Haecon_GEMv03_fromWorm (haecon-GEM): Fatty acid biosynthesis (unsaturated)
Organism: Haemonchus contortus
32 reactions and 5 genes.

reaction | equation | compartment | EC | gene rule | PMID
MAR02305 | H+ + malonyl-CoA + oleoyl-CoA → 3-oxo-11-cis-eicosenoyl-CoA + CO2 + CoA | cytosol | 2.3.1.199 | V3C99_007688 | 10970790
MAR02307 | 3-oxo-11-cis-eicosenoyl-CoA + H+ + NADPH → 3(S)-hydroxy-11-cis-eicosenoyl-CoA + NADP+ | cytosol | 1.1.1.330 | V3C99_001435 | 10970790
MAR02309 | 3(S)-hydroxy-11-cis-eicosenoyl-CoA → H2O + trans,cis-2,11-eicosadienoyl-CoA | cytosol | 4.2.1.134 | V3C99_009505 or V3C99_017723 | 10970790
MAR02311 | H+ + NADPH + trans,cis-2,11-eicosadienoyl-CoA → (11Z)-eicosenoyl-CoA + NADP+ | cytosol | 1.3.1.93 | V3C99_012046 | 10970790
MAR02315 | (11Z)-eicosenoyl-CoA + H+ + malonyl-CoA → 3-oxo-13cis-docosenoyl-CoA + CO2 + CoA | cytosol | 2.3.1.199 | V3C99_007688 | 10970790
MAR02317 | 3-oxo-13cis-docosenoyl-CoA + H+ + NADPH → 3(S)-hydroxy-13-cis-docosenoyl-CoA + NADP+ | cytosol | 1.1.1.330 | V3C99_001435 | 10970790
MAR02319 | 3(S)-hydroxy-13-cis-docosenoyl-CoA → H2O + trans,cis-2,13-docosadienoyl-CoA | cytosol | 4.2.1.134 | V3C99_009505 or V3C99_017723 | 10970790
MAR02321 | H+ + NADPH + trans,cis-2,13-docosadienoyl-CoA → (13Z)-docosenoyl-CoA + NADP+ | cytosol | 1.3.1.93 | V3C99_012046 | 10970790
MAR02324 | (13Z)-docosenoyl-CoA + H+ + malonyl-CoA → 3-oxo-cis-15-tetracosaenoyl-CoA + CO2 + CoA | cytosol | 2.3.1.199 | V3C99_007688 | 10970790
MAR02326 | 3-oxo-cis-15-tetracosaenoyl-CoA + H+ + NADPH → 3(S)-hydroxy-cis-15-tetracosaenoyl-CoA + NADP+ | cytosol | 1.1.1.330 | V3C99_001435 | 10970790
MAR02328 | 3(S)-hydroxy-cis-15-tetracosaenoyl-CoA → H2O + trans,cis-2,15-tetracosadienoyl-CoA | cytosol | 4.2.1.134 | V3C99_009505 or V3C99_017723 | 10970790
MAR02330 | H+ + NADPH + trans,cis-2,15-tetracosadienoyl-CoA → (15Z)-tetracosenoyl-CoA + NADP+ | cytosol | 1.3.1.93 | V3C99_012046 | 10970790
MAR02332 | (15Z)-tetracosenoyl-CoA + H+ + malonyl-CoA → 3-oxo-hexacosenoyl-CoA + CO2 + CoA | cytosol | 2.3.1.199 | V3C99_007688 | 10970790
MAR02334 | 3-oxo-hexacosenoyl-CoA + H+ + NADPH → 3(S)-hydroxy-hexacosenoyl-CoA + NADP+ | cytosol | 1.1.1.330 | V3C99_001435 | 10970790
MAR02336 | 3(S)-hydroxy-hexacosenoyl-CoA → H2O + trans,cis-2,17-hexacosadienoyl-CoA | cytosol | 4.2.1.134 | V3C99_009505 or V3C99_017723 | 10970790
MAR02338 | H+ + NADPH + trans,cis-2,17-hexacosadienoyl-CoA → hexacosenoyl-CoA + NADP+ | cytosol | 1.3.1.93 | V3C99_012046 | 10970790
MAR02342 | cis-vaccenoyl-CoA + H+ + malonyl-CoA → 3-oxo-13-cis-eicosenoyl-CoA + CO2 + CoA | cytosol | 2.3.1.199 | V3C99_007688 | 10970790
MAR02343 | 3-oxo-13-cis-eicosenoyl-CoA + H+ + NADPH → 3(S)-hydroxy-13-cis-eicosenoyl-CoA + NADP+ | cytosol | 1.1.1.330 | V3C99_001435 | 10970790
MAR02344 | 3(S)-hydroxy-13-cis-eicosenoyl-CoA → H2O + trans,cis-2,13-eicosadienoyl-CoA | cytosol | 4.2.1.134 | V3C99_009505 or V3C99_017723 | 10970790
MAR02345 | H+ + NADPH + trans,cis-2,13-eicosadienoyl-CoA → (13Z)-eicosenoyl-CoA + NADP+ | cytosol | 1.3.1.93 | V3C99_012046 | 10970790
MAR02347 | (7Z)-octadecenoyl-CoA + H+ + malonyl-CoA → 3-oxo-9-cis-eicosenoyl-CoA + CO2 + CoA | cytosol | 2.3.1.199 | V3C99_007688 | 10970790
MAR02348 | 3-oxo-9-cis-eicosenoyl-CoA + H+ + NADPH → 3(S)-hydroxy-9-cis-eicosenoyl-CoA + NADP+ | cytosol | 1.1.1.330 | V3C99_001435 | 10970790
MAR02349 | 3(S)-hydroxy-9-cis-eicosenoyl-CoA → H2O + trans,cis-2,9-eicosadienoyl-CoA | cytosol | 4.2.1.134 | V3C99_009505 or V3C99_017723 | 10970790
MAR02350 | H+ + NADPH + trans,cis-2,9-eicosadienoyl-CoA → 9-eicosenoyl-CoA + NADP+ | cytosol | 1.3.1.93 | V3C99_012046 | 10970790
MAR02353 | 9-eicosenoyl-CoA + H+ + malonyl-CoA → 3-oxo-11cis-docosenoyl-CoA + CO2 + CoA | cytosol | 2.3.1.199 | V3C99_007688 | 10970790
MAR02354 | 3-oxo-11cis-docosenoyl-CoA + H+ + NADPH → 3(S)-hydroxy-11-cis-docosenoyl-CoA + NADP+ | cytosol | 1.1.1.330 | V3C99_001435 | 10970790
MAR02355 | 3(S)-hydroxy-11-cis-docosenoyl-CoA → H2O + trans,cis-2,11-docosadienoyl-CoA | cytosol | 4.2.1.134 | V3C99_009505 or V3C99_017723 | 10970790
MAR02356 | H+ + NADPH + trans,cis-2,11-docosadienoyl-CoA → (11Z)-docosenoyl-CoA + NADP+ | cytosol | 1.3.1.93 | V3C99_012046 | 10970790
MAR02361 | (6Z,9Z)-octadecadienoyl-CoA + H+ + malonyl-CoA → 3-oxo-eicosadienoyl-CoA + CO2 + CoA | cytosol | 2.3.1.199 | V3C99_007688 | 10970790
MAR02362 | 3-oxo-eicosadienoyl-CoA + H+ + NADPH → 3(S)-hydroxy-3-oxo-eicosadienoyl-CoA + NADP+ | cytosol | 1.1.1.330 | V3C99_001435 | 10970790
MAR02363 | 3(S)-hydroxy-3-oxo-eicosadienoyl-CoA → H2O + trans,cis-2,8,11-eicosatrienoyl-CoA | cytosol | 4.2.1.134 | V3C99_009505 or V3C99_017723 | 10970790
MAR02364 | H+ + NADPH + trans,cis-2,8,11-eicosatrienoyl-CoA → (8Z,11Z)-eicosadienoyl-CoA + NADP+ | cytosol | 1.3.1.93 | V3C99_012046 | 10970790